TRNA-queuosine biosynthesis in Corallococcus coralloides DSM 2259

Class: tRNA modification. Proteins placed by automatic annotation (unreviewed entries).

Member: preQ1 synthase (EC 1.7.1.13). Genes: queF (COCOR_06932, H8N2D5)
  7-aminomethyl-7-carbaguanine + 2 NADP(+) = 7-cyano-7-carbaguanine + 2 NADPH + 3 H(+) [RHEA:13409]
Member: tRNA-guanosine(34) preQ1 transglycosylase (EC 2.4.2.29). Genes: tgt1 (COCOR_04798, H8MKW8), tgt (COCOR_02704, H8MU08)
  7-aminomethyl-7-carbaguanine + guanosine(34) in tRNA = 7-aminomethyl-7-carbaguanosine(34) in tRNA + guanine [RHEA:24104]
Member: S-adenosylmethionine:tRNA ribosyltransferase-isomerase (EC 2.4.99.17). Genes: queA (COCOR_02703, H8MU07)
  7-aminomethyl-7-carbaguanosine(34) in tRNA + S-adenosyl-L-methionine = epoxyqueuosine(34) in tRNA + adenine + L-methionine + 2 H(+) [RHEA:32155]
